# Vesicle trafficking > ER export trafficking > protein cargo receptor activities > P24 GPI-anchor protein cargo receptor complex > component p24-beta

Organism: Zostera marina
Source: MapMan bin assignment (PLAZA 5.0)

Genes assigned to this bin (6):
Zosma04g00360, Zosma04g17700, Zosma01g03670, Zosma06g26610, Zosma06g20470, Zosma04g19800

Identifier: 22.1.2.1.1
Parent bin: Vesicle trafficking > ER export trafficking > protein cargo receptor activities > P24 GPI-anchor protein cargo receptor complex
